PBK: predicted functional interactions
Reactome functional interaction network. Organism: Homo sapiens.

- PBK has a predicted functional interaction (classifier score) with AURKA (0.93), AURKB (0.95), BIRC5 (0.98), CCNB1 (0.89), CDCA8 (0.96), CDT1 (0.90), CENPE (0.96), CENPF (0.93), CSNK2A2 (0.92), DTL (0.95), ESPL1 (0.89), FOXM1 (0.96), KIF11 (0.97), KIF14 (0.95), KIF15 (0.97), KIF18B (0.91), MYBL2 (0.88), NCAPD2 (0.92), NDC80 (0.96), NEK2 (0.94), PKMYT1 (0.91), PLK1 (0.93), SKA1 (0.97), SKA3 (0.96), TPX2 (0.95), UBE2C (0.96), WDHD1 (0.88).